Organism: Rahnella sikkimica. Proteins placed by automatic annotation (unreviewed entries).

Sub-pathway: UDP-4-deoxy-4-formamido-beta-L-arabinose from UDP-alpha-D-glucuronate
Step 1 of 3: UDP-glucuronic acid oxidase (UDP-4-keto-hexauronic acid decarboxylating) (EC 1.1.1.305); UDP-4-amino-4-deoxy-L-arabinose formyltransferase (EC 2.1.2.13). Genes: arnA (BV494_08900, A0A2L1UQ29)
  UDP-alpha-D-glucuronate + NAD(+) = UDP-beta-L-threo-pentopyranos-4-ulose + CO2 + NADH [RHEA:24702]
  UDP-4-amino-4-deoxy-beta-L-arabinose + (6R)-10-formyltetrahydrofolate = UDP-4-deoxy-4-formamido-beta-L-arabinose + (6S)-5,6,7,8-tetrahydrofolate + H(+) [RHEA:24706]
Step 2 of 3: UDP-4-amino-4-deoxy-L-arabinose aminotransferase (EC 2.6.1.87). Genes: arnB (BV494_08910, A0A2L1UQ33)
  UDP-4-amino-4-deoxy-beta-L-arabinose + 2-oxoglutarate = UDP-beta-L-threo-pentopyranos-4-ulose + L-glutamate [RHEA:24710]

Pathway: UDP-4-deoxy-4-formamido-beta-L-arabinose biosynthesis (nucleotide-sugar biosynthesis) in Rahnella sikkimica.
